Organism: Aedes albopictus. Proteins placed by automatic annotation (unreviewed entries).

Sub-pathway: 5-aminolevulinate from glycine
Step 1 of 1: 5-aminolevulinate synthase (EC 2.3.1.37). Genes: A0A023EV39
  succinyl-CoA + glycine + H(+) = 5-aminolevulinate + CO2 + CoA [RHEA:12921]

Sub-pathway: coproporphyrinogen-III from 5-aminolevulinate
Step 1 of 4: porphobilinogen synthase (EC 4.2.1.24). Genes: A0A023ENI7, A0A023EPN6
  2 5-aminolevulinate = porphobilinogen + 2 H2O + H(+) [RHEA:24064]
Step 3 of 4: uroporphyrinogen-III synthase (EC 4.2.1.75). Genes: A0A023EMJ6
  hydroxymethylbilane = uroporphyrinogen III + H2O [RHEA:18965]

Pathway: protoporphyrin-IX biosynthesis (porphyrin-containing compound metabolism) in Aedes albopictus.
